Protoporphyrin-IX biosynthesis in Neoroseomonas marina

Class: Porphyrin-containing compound metabolism. Proteins placed by automatic annotation (unreviewed entries).

Sub-pathway: 5-aminolevulinate from glycine
Step 1 of 1: 5-aminolevulinate synthase (EC 2.3.1.37). Genes: hemA (GWK16_24900, A0A848EMA6)
  succinyl-CoA + glycine + H(+) = 5-aminolevulinate + CO2 + CoA [RHEA:12921]

Sub-pathway: coproporphyrinogen-III from 5-aminolevulinate
Step 1 of 4: porphobilinogen synthase (EC 4.2.1.24). Genes: hemB (GWK16_00870, A0A848E974)
  2 5-aminolevulinate = porphobilinogen + 2 H2O + H(+) [RHEA:24064]
Step 2 of 4: hydroxymethylbilane synthase (EC 2.5.1.61). Genes: hemC (GWK16_05330, A0A848E886), hemC (GWK16_21645, A0A848EKE5)
  4 porphobilinogen + H2O = hydroxymethylbilane + 4 NH4(+) [RHEA:13185]
Step 4 of 4: uroporphyrinogen decarboxylase (EC 4.1.1.37). Genes: hemE (GWK16_06905, A0A848E9X7)
  uroporphyrinogen III + 4 H(+) = coproporphyrinogen III + 4 CO2 [RHEA:19865]

Sub-pathway: protoporphyrinogen-IX from coproporphyrinogen-III (AdoMet route)
Step 1 of 1: coproporphyrinogen dehydrogenase (EC 1.3.98.3). Genes: hemN (GWK16_01790, A0A848E767)
  coproporphyrinogen III + 2 S-adenosyl-L-methionine = protoporphyrinogen IX + 2 5'-deoxyadenosine + 2 L-methionine + 2 CO2 [RHEA:15425]

Sub-pathway: protoporphyrinogen-IX from coproporphyrinogen-III (O2 route)
Step 1 of 1: coproporphyrinogen oxidase (EC 1.3.3.3). Genes: hemF (GWK16_17715, A0A848EF47)
  coproporphyrinogen III + O2 + 2 H(+) = protoporphyrinogen IX + 2 CO2 + 2 H2O [RHEA:18257]

Sub-pathway: protoporphyrin-IX from protoporphyrinogen-IX
Step 1 of 1. Genes: GWK16_09245 (A0A848ED85), hemJ (GWK16_16825, A0A848EHL4)
  protoporphyrinogen IX + 3 A = protoporphyrin IX + 3 AH2 [RHEA:62000]
